1,4-dihydroxy-2-naphthoate biosynthesis in Mycolicibacterium frederiksbergense

Class: Quinol/quinone metabolism. Proteins placed by automatic annotation (unreviewed entries).

Sub-pathway: 1,4-dihydroxy-2-naphthoate from chorismate
Step 2 of 7: 2-succinyl-5-enolpyruvyl-6-hydroxy-3-cyclohexene-1-carboxylic-acid synthase (EC 2.2.1.9). Genes: menD (EXE63_10245, A0A6H0S1Z0)
  isochorismate + 2-oxoglutarate + H(+) = 5-enolpyruvoyl-6-hydroxy-2-succinyl-cyclohex-3-ene-1-carboxylate + CO2 [RHEA:25593]
Step 4 of 7: o-succinylbenzoate synthase (EC 4.2.1.113). Genes: menC (EXE63_10265, A0A6H0S1J2)
  (1R,6R)-6-hydroxy-2-succinyl-cyclohexa-2,4-diene-1-carboxylate = 2-succinylbenzoate + H2O [RHEA:10196]
Step 6 of 7: 1,4-dihydroxy-2-naphthoyl-CoA synthase (EC 4.1.3.36). Genes: menB (EXE63_10380, A0A6H0S231)
  2-succinylbenzoyl-CoA + H(+) = 1,4-dihydroxy-2-naphthoyl-CoA + H2O [RHEA:26562]
